MapMan bin: Carbohydrate metabolism > nucleotide sugar biosynthesis > UDP-N-acetylglucosamine biosynthesis
Species: Schrenkiella parvula
Database: MapMan bin assignment (PLAZA 5.0)
Identifier: 3.13.9
Parent bin: Carbohydrate metabolism > nucleotide sugar biosynthesis
Child terms with annotated genes: Carbohydrate metabolism > nucleotide sugar biosynthesis > UDP-N-acetylglucosamine biosynthesis > de novo biosynthesis (5); Carbohydrate metabolism > nucleotide sugar biosynthesis > UDP-N-acetylglucosamine biosynthesis > salvage biosynthesis (1)

Carbohydrate metabolism > nucleotide sugar biosynthesis > UDP-N-acetylglucosamine biosynthesis > de novo biosynthesis (5):
- Sp1g26910
- Sp3g21850
- Sp4g17300
- Sp6g26230
- Sp6g28350

Carbohydrate metabolism > nucleotide sugar biosynthesis > UDP-N-acetylglucosamine biosynthesis > salvage biosynthesis (1):
- Sp1g26410
